Organism: Lawsonella clevelandensis. Proteins placed by automatic annotation (unreviewed entries).

Sub-pathway: L-histidine from 5-phospho-alpha-D-ribose 1-diphosphate
Step 1 of 9: ATP phosphoribosyltransferase (EC 2.4.2.17). Genes: hisG (LC603019_00034, A0A0M4MWK7)
  1-(5-phospho-beta-D-ribosyl)-ATP + diphosphate = 5-phospho-alpha-D-ribose 1-diphosphate + ATP [RHEA:18473]
Step 2 of 9: phosphoribosyl-ATP diphosphatase (EC 3.6.1.31). Genes: hisE (LC603019_00035, A0A0M4LY70)
  1-(5-phospho-beta-D-ribosyl)-ATP + H2O = 1-(5-phospho-beta-D-ribosyl)-5'-AMP + diphosphate + H(+) [RHEA:22828]
Step 3 of 9: phosphoribosyl-AMP cyclohydrolase (EC 3.5.4.19); phosphoribosyl-ATP diphosphatase (EC 3.6.1.31). Genes: hisI (LC603019_01603, A0A0M3TBY9)
  1-(5-phospho-beta-D-ribosyl)-5'-AMP + H2O = 1-(5-phospho-beta-D-ribosyl)-5-[(5-phospho-beta-D-ribosylamino)methylideneamino]imidazole-4-carboxamide [RHEA:20049]
  1-(5-phospho-beta-D-ribosyl)-ATP + H2O = 1-(5-phospho-beta-D-ribosyl)-5'-AMP + diphosphate + H(+) [RHEA:22828]
Step 4 of 9: 1-(5-phosphoribosyl)-5-[(5-phosphoribosylamino)methylideneamino]imidazole-4-carboxamide isomerase (EC 5.3.1.16). Genes: priA_2 (LC603019_01601, A0A0M4M941)
  1-(5-phospho-beta-D-ribosyl)-5-[(5-phospho-beta-D-ribosylamino)methylideneamino]imidazole-4-carboxamide = 5-[(5-phospho-1-deoxy-D-ribulos-1-ylimino)methylamino]-1-(5-phospho-beta-D-ribosyl)imidazole-4-carboxamide [RHEA:15469]
Step 5 of 9: imidazole glycerol-phosphate synthase (EC 4.3.2.10). Genes: hisF (LC603019_01602, A0A5E3ZZ79)
  5-[(5-phospho-1-deoxy-D-ribulos-1-ylimino)methylamino]-1-(5-phospho-beta-D-ribosyl)imidazole-4-carboxamide + L-glutamine = D-erythro-1-(imidazol-4-yl)glycerol 3-phosphate + 5-amino-1-(5-phospho-beta-D-ribosyl)imidazole-4-carboxamide + L-glutamate + H(+) [RHEA:24793]
Step 5 of 9: imidazole glycerol-phosphate synthase (EC 4.3.2.10); glutaminase (EC 3.5.1.2). Genes: hisH (LC603019_01600, A0A0M4MD26)
  5-[(5-phospho-1-deoxy-D-ribulos-1-ylimino)methylamino]-1-(5-phospho-beta-D-ribosyl)imidazole-4-carboxamide + L-glutamine = D-erythro-1-(imidazol-4-yl)glycerol 3-phosphate + 5-amino-1-(5-phospho-beta-D-ribosyl)imidazole-4-carboxamide + L-glutamate + H(+) [RHEA:24793]
  L-glutamine + H2O = L-glutamate + NH4(+) [RHEA:15889]
Step 6 of 9: imidazoleglycerol-phosphate dehydratase (EC 4.2.1.19). Genes: hisB (LC603019_01599, A0A0M4N0J3)
  D-erythro-1-(imidazol-4-yl)glycerol 3-phosphate = 3-(imidazol-4-yl)-2-oxopropyl phosphate + H2O [RHEA:11040]
Step 7 of 9: histidinol-phosphate transaminase (EC 2.6.1.9). Genes: hisC (LC603019_01598, A0A0M3TBT7), pat (LC603019_00736, A0A5E3ZWG3)
  L-histidinol phosphate + 2-oxoglutarate = 3-(imidazol-4-yl)-2-oxopropyl phosphate + L-glutamate [RHEA:23744]
Step 9 of 9: histidinol dehydrogenase (EC 1.1.1.23). Genes: hisD (LC603019_01597, A0A0M5L6B9)
  L-histidinol + 2 NAD(+) + H2O = L-histidine + 2 NADH + 3 H(+) [RHEA:20641]

Pathway: L-histidine biosynthesis (amino-acid biosynthesis) in Lawsonella clevelandensis.
